Organism: Capnocytophaga endodontalis. Proteins placed by automatic annotation (unreviewed entries).

Member: thymidylate synthase (EC 2.1.1.45). Genes: thyA (CBG49_04045, A0A1Z4BM40)
  dUMP + (6R)-5,10-methylene-5,6,7,8-tetrahydrofolate = 7,8-dihydrofolate + dTMP [RHEA:12104]

Pathway: dTTP biosynthesis (pyrimidine metabolism) in Capnocytophaga endodontalis.
